Organism: Brassica oleracea
Source: PlantRegMap (part 2 of 2)

Genes with the motif in their promoter, continued:
LOC106297646, LOC106337488, LOC106297867, LOC106328671, LOC106315432, LOC106320761, LOC106330603, LOC106318245, LOC106334976, LOC106318589, LOC106319357, LOC106305792, LOC106335751, LOC106342514, LOC106325821, LOC106326959, LOC106334267, LOC106322588, LOC106301818, LOC106307010, LOC106296854, LOC106332333, LOC106343207, LOC106336494, LOC106328754,
LOC106331565, LOC106341686, LOC106342000, LOC106318513, LOC106318568, LOC106345061, LOC106317152, LOC106336003, LOC106297262, LOC106298292, LOC106299657, LOC106323172, LOC106308333, LOC106333838, LOC106339748, LOC106342312, LOC106309363, LOC106322951, LOC106309497, LOC106315433, LOC106298956, LOC106343220, LOC106341757, LOC106326105, LOC106329972,
LOC106299609, LOC106306636, LOC106339036, LOC106293755, LOC106341102, LOC106314338, LOC106292449, LOC106336528, LOC106295879, LOC106304916, LOC106296018, LOC106335925, LOC106319545, LOC106296525, LOC106318211, LOC106297176, LOC106336085, LOC106312040, LOC106313474, LOC106318129, LOC106324030, LOC106328809, LOC106297381, LOC106298955, LOC106314165,
LOC106319611, LOC106313231, LOC106298890, LOC106341105, LOC106336158, LOC106317879, LOC106328851, LOC106328177, LOC106328910, LOC106332606, LOC106318191, LOC106299162, LOC106324950, LOC106302523, LOC106293469, LOC106311408, LOC106305738, LOC106328883, LOC106326082, LOC106305650, LOC106334677, TRNAQ-UUG, LOC106325855, LOC106301461, LOC106324185,
LOC106320972, LOC106311977, LOC106310208, LOC106303171, LOC106318127, LOC106298458, LOC106315804, LOC106323338, LOC106311500, LOC106309507, LOC106296611, LOC106294525, LOC106314405, LOC106328871, LOC106295346, LOC106324577, LOC106342391, LOC106316387, LOC106308193, LOC106298749, LOC106295855, LOC106336030, LOC106341260, LOC106312314, LOC106318261,
LOC106335620, LOC106317571, LOC106300723, LOC106306097, LOC106309729, LOC106337614, LOC106315301, LOC106336549, LOC106333145, LOC106339048, LOC106343284, LOC106338122, LOC106328178, LOC106294790, LOC106312318, LOC106330451, LOC106311693, LOC106336038, LOC106344519, LOC106302215, LOC106333456, LOC106322820, LOC106336517, LOC106305359, LOC106294048,
LOC106304230, LOC106299920, LOC106333310, LOC106327563, LOC106298581, LOC106298192, LOC106341568, LOC106306181, LOC106328574, LOC106340405, LOC106299917, LOC106310344, TRNAK-CUU, LOC106314040, LOC106318131, LOC106338341, LOC106312173, LOC106323608, LOC106335499, LOC106302657, LOC106335444, LOC106336044, LOC106315557, LOC106301700, LOC106333275,
LOC106308474, LOC106322737, LOC106328222, LOC106303944, LOC106316651, LOC106336298, LOC106316198, LOC106332881, LOC106307234, LOC106331407, LOC106309964, LOC106298867, LOC106316405, LOC106344828, LOC106305860, LOC106341297, LOC106314044, LOC106307951, LOC106331513, LOC106318795, LOC106300420, LOC106305318, LOC106315560, LOC106335177, LOC106340402,
LOC106341834, LOC106301136, LOC106334500, LOC106344847, LOC106344468, LOC106300192, LOC106314230, LOC106298874, LOC106295461, LOC106294603, LOC106328779, LOC106333196, LOC106296977, LOC106297106, LOC106343553, LOC106312727, LOC106340853, LOC106322259, LOC106341712, LOC106301813, LOC106329161, LOC106296548, LOC106293793, LOC106305719, LOC106304918,
LOC106304866, LOC106312062, LOC106308410, LOC106293382, LOC106343000, LOC106308473, LOC106309825, LOC106292849, LOC106340484, LOC106299916, LOC106301239, LOC106305002, LOC106299834, LOC106328114, LOC106335625, LOC106301629, LOC106304266, LOC106302133, LOC106324731, LOC106292300, LOC106311392, LOC106302153, LOC106307267, LOC106325963, LOC106316730,
LOC106293924, LOC106294401, LOC106335756, LOC106331305, LOC106322586, LOC106320840, LOC106296445, LOC106318733, LOC106292577, LOC106342265, LOC106313309, LOC106326381, LOC106304436, LOC106297079, LOC106318497, LOC106328393, LOC106325188, LOC106340282, LOC106333918, LOC106318001, LOC106306774, LOC106302135, LOC106336175, LOC106320013, LOC106329444,
LOC106293846, LOC106327607, LOC106332369, LOC106322666, LOC106296252, LOC106311685, LOC106306740, LOC106309200, LOC106314958, LOC106306156, LOC106344097, LOC106294834, LOC106341164, LOC106342218, LOC106343685, LOC106310074, LOC106321079, LOC106322870, LOC106298350, LOC106332741, LOC106327334, LOC106330259, LOC106313689, LOC106312353, LOC106327079,
LOC106332451, LOC106317088, LOC106295025, LOC106298243, LOC106295692, LOC106337340, LOC106313377, LOC106332498, LOC106341366, LOC106312782, LOC106313375, LOC106323801, LOC106300564, LOC106307162, LOC106318696, LOC106317632, LOC106313658, LOC106300445, LOC106340128, LOC106341596, LOC106298064, LOC106310627, LOC106311995, LOC106293573, LOC106336815,
LOC106328004, LOC106327839, LOC106313242, LOC106342131, LOC106332014, LOC106323521, LOC106334927, LOC106307004, LOC106311968, LOC106315489, LOC106336150, LOC106300278, LOC106295174, LOC106306972, LOC106319552, LOC106318536, LOC106342710, LOC106317156, LOC106305948, LOC106316694, LOC106302151, LOC106321111, LOC106302147, LOC106313552, TRNAA-AGC,
LOC106294284, LOC106343677, LOC106316991, LOC106325908, LOC106323543, LOC106334939, LOC106298146, LOC106338757, LOC106331766, LOC106311615, LOC106339593, LOC106325999, LOC106329989, LOC106297999, LOC106332567, LOC106294442, LOC106313860, LOC106342825, LOC106315830, LOC106325500, LOC106314120, LOC106331731, LOC106314681, LOC106334472, LOC106309449,
LOC106296958, LOC106327082, LOC106342468, LOC106306105, LOC106301018, LOC106329738, LOC106303051, LOC106310516, LOC106333326, LOC106322914, LOC106296477, LOC106329648, LOC106295384, LOC106326354, LOC106328284, LOC106337475, LOC106294287, LOC106335200, LOC106342357, LOC106301145, LOC106328304, LOC106296556, LOC106317961, LOC106333991, LOC106309716,
LOC106307807, LOC106316240, LOC106299754, LOC106298252, LOC106314028, LOC106342848, LOC106296750, LOC106344327, LOC106293754, LOC106295285, LOC106309496, LOC106325552, LOC106337285, LOC106307286, LOC106342671, LOC106335558, LOC106328265, LOC106327743, LOC106301882, LOC106332420, LOC106316517, LOC106332084, TRNAC-GCA, LOC106316147, LOC106296515,
LOC106315646, LOC106312224, LOC106313197, LOC106329215, LOC106313229, LOC106300280, LOC106318321, LOC106317997, LOC106303717, LOC106339429, LOC106296439, LOC106327702, LOC106323537, LOC106318861, LOC106318099, LOC106342580, LOC106342570, LOC106304603, LOC106296040, LOC106327045, LOC106330225, LOC106310463, LOC106320821, LOC106292832, LOC106332376,
LOC106325566, LOC106306918, LOC106316476, LOC106298183, LOC106296580, LOC106320211, LOC106332341, LOC106322690, LOC106328633, LOC106324734, LOC106316682, LOC106329038, LOC106302152, LOC106319764, LOC106313308, LOC106328411, LOC106315844, LOC106344091, LOC106300010, LOC106336671, LOC106315503, LOC106306414, LOC106337102, LOC106320203, LOC106329414,
LOC106298970, LOC106309963, LOC106320574, LOC106305976, LOC106312316, LOC106328788, LOC106339289, LOC106324046, LOC106314779, LOC106312473, LOC106311129, LOC106325836, LOC106301962, LOC106300582, LOC106329548, LOC106339995, LOC106307460, LOC106319366, LOC106295520, LOC106335536, LOC106317464, LOC106294027, LOC106297651, LOC106335761, LOC106313761,
LOC106311344, LOC106331940, LOC106324860, LOC106306274, LOC106328099, LOC106301974, LOC106303339, LOC106315639, LOC106319571, LOC106338007, LOC106313909, LOC106297138, LOC106297633, LOC106295139, LOC106310039, LOC106340964, LOC106343244, LOC106342858, LOC106320307, LOC106344693, LOC106338335, LOC106311430, LOC106344914, LOC106302436, LOC106307512,
LOC106335235, LOC106295521, LOC106335392, LOC106334670, LOC106335976, LOC106344431, LOC106307668, LOC106295587, LOC106310615, LOC106298807, LOC106344542, LOC106343927, LOC106318272, LOC106340625, LOC106307625, LOC106309231, LOC106324257, LOC106332429, LOC106295014, LOC106317171, LOC106319890, LOC106296369, LOC106319577, LOC106323234, LOC106334016,
LOC106331569, LOC106324167, LOC106324578, LOC106308969, LOC106310012, LOC106299422, LOC106293836, LOC106310748, LOC106332190, LOC106315996, LOC106338314, LOC106297777, LOC106300491, LOC106315135, LOC106295732, LOC106292338, LOC106338827, LOC106335410, TRNAS-CGA, LOC106309534, LOC106335236, LOC106302265, LOC106343018, LOC106313801, LOC106328016,
LOC106324536, LOC106323921, LOC106300931, LOC106318061, LOC106301864, LOC106304151, LOC106334448, LOC106300861, LOC106295381, LOC106310430, LOC106297898, LOC106295569, LOC106340002, LOC106330991, LOC106301838, LOC106339551, LOC106325971, LOC106333865, LOC106337381, LOC106341978, LOC106300675, LOC106338731, LOC106300028, LOC106342311, LOC106328927,
LOC106344856, LOC106307857, LOC106307669, LOC106327962, LOC106328554, LOC106318588, LOC106336455, LOC106296697, LOC106320508, LOC106340357, LOC106323349, LOC106295874, LOC106321324, LOC106340265, LOC106308475, LOC106302480, LOC106332595, LOC106315788, LOC106329788, LOC106310501, LOC106324091, LOC106307152, LOC106311192, LOC106327849, LOC106335482,
LOC106335288, LOC106328295, LOC106300775, LOC106336020, LOC106318541, LOC106316357, LOC106328048, LOC106294494, LOC106292211, LOC106314629, LOC106329308, LOC106297094, LOC106326886, LOC106299232, LOC106321279, LOC106330584, LOC106337582, LOC106339344, LOC106301062, LOC106344649, LOC106308479, LOC106311498, LOC106332823, LOC106313830, LOC106334446,
LOC106294641, LOC106298937, LOC106316963, LOC106303886, LOC106305068, LOC106320429, LOC106307883, LOC106327594, LOC106295670, LOC106337253, LOC106338192, LOC106342168, LOC106334754, LOC106308247, LOC106336023, LOC106331530, LOC106302176, LOC106298682, LOC106294571, LOC106293397, LOC106318832, LOC106302212, LOC106296607, LOC106311475, LOC106327182,
LOC106299266, LOC106334278, LOC106324421, LOC106335697, LOC106293448, LOC106327562, LOC106340738, LOC106318653, LOC106295915, LOC106294211, LOC106310854, LOC106331038, LOC106307227, LOC106344530, LOC106307355, LOC106326051, LOC106343272, LOC106293800, LOC106304181, LOC106343218, LOC106330488, LOC106336979, LOC106319138, LOC106319394, LOC106344630,
LOC106338658, LOC106319802, LOC106301665, LOC106329919, LOC106304830, LOC106344831, TRNAS-AGA, LOC106302371, LOC106326984, LOC106319993, LOC106323946, LOC106300819, LOC106311328, TRNAV-AAC, LOC106312741, LOC106336345, LOC106317174, LOC106307751, LOC106306939, LOC106300320, LOC106313792, LOC106331113, LOC106320631, LOC106339374, LOC106337428,
LOC106324931, LOC106298700, LOC106301753, LOC106297611, LOC106337101, LOC106302988, LOC106340298, LOC106327388, LOC106300724, LOC106322919, LOC106327715, LOC106321038, LOC106334593, LOC106332165, LOC106336915, LOC106310453, LOC106300575, LOC106341995, LOC106300728, LOC106323800, LOC106342225, LOC106312856, LOC106333446, LOC106317590, LOC106316484,
LOC106319288, LOC106298297, LOC106328484, LOC106321888, LOC106327686, LOC106327163, LOC106336761, LOC106301298, LOC106317505, LOC106315122, LOC106319388, LOC106307642, LOC106324786, LOC106300946, LOC106299899, LOC106310185, LOC106331951, LOC106304228, LOC106312444, LOC106320729, LOC106337087, LOC106329108, LOC106317383, LOC106339414, LOC106340229,
LOC106303205, LOC106338831, LOC106336093, LOC106297871, LOC106340718, LOC106343970, LOC106312759, LOC106339527, LOC106332105, LOC106296833, LOC106296996, LOC106341882, LOC106302329, LOC106335364, LOC106305640, LOC106319178, LOC106329618, LOC106312545, LOC106318264, LOC106337649, LOC106325293, LOC106312241, LOC106315993, LOC106300795, LOC106303943,
LOC106336279, LOC106296298, LOC106295329, LOC106320021, LOC106313583, LOC106307640, LOC106341327, LOC106306045, LOC106320091, LOC106332280, LOC106334863, LOC106303504, LOC106292389, LOC106305231, LOC106328000, LOC106320344, LOC106298840, LOC106319098, LOC106324195, TRNAD-GUC, LOC106344859, LOC106295833, LOC106297905, LOC106305881, LOC106341884,
LOC106299998, LOC106296851, LOC106295997, LOC106314886, LOC106302724, LOC106344935, LOC106296935, LOC106320119, LOC106301342, LOC106318889, LOC106298875, LOC106334775, LOC106343893, LOC106301113, LOC106339401, LOC106316155, LOC106341897, LOC106310593, LOC106312265, LOC106319240, LOC106326815, LOC106325714, LOC106317752, LOC106311836, LOC106338591,
LOC106311701, LOC106294498, LOC106293871, LOC106320516, LOC106344608, LOC106341538, LOC106329462, LOC106310571, LOC106294950, LOC106305397, LOC106330549, LOC106323542, LOC106329055, LOC106336664, LOC106321732, LOC106323693, LOC106297314, LOC106321728, LOC106296489, LOC106324346, LOC106328623, LOC106340341, LOC106339387, LOC106339556, LOC106297948,
LOC106300541, LOC106343466, LOC106326781, LOC106306587, LOC106341432, LOC106319170, LOC106307091, LOC106325645, LOC106299234, LOC106306743, LOC106338262, LOC106312638, LOC106338716, LOC106323922, LOC106315833, LOC106317600, LOC106332913, LOC106339986, LOC106333004, LOC106302463, LOC106305467, LOC106294731, LOC106304324, LOC106334686, LOC106343493,
LOC106306232, LOC106299567, LOC106313844, LOC106331633, LOC106307081, LOC106324057, LOC106294036, LOC106316604, LOC106303591, LOC106328903, LOC106292674, LOC106298724, LOC106334840, LOC106301009, LOC106334343, LOC106336746, LOC106343775, LOC106306000, LOC106299881, LOC106294572, LOC106300129, LOC106322466, LOC106319216, LOC106307641, LOC106343574,
LOC106329069, LOC106303377, LOC106319064, LOC106319028, LOC106310909, LOC106331647, LOC106294884, LOC106327900, LOC106322835, LOC106338145, LOC106294472, LOC106340248, LOC106298374, LOC106299472, LOC106316175, LOC106319765, LOC106344691, LOC106318348, LOC106325060, LOC106297986, LOC106333613, LOC106335787, LOC106341230, LOC106320120, LOC106321966,
LOC106318517, LOC106314410, LOC106317772, LOC106323243, LOC106335618, LOC106334381, LOC106305796, LOC106343192, LOC106327540, LOC106330131, LOC106295183, LOC106325361, LOC106312500, LOC106308681, LOC106334987, LOC106309370, LOC106323342, LOC106305924, LOC106344007

Regulon: LOC106332444 targets
